Methionine and cysteine metabolism in Klebsiella oxytoca ERR2221348
Subsystem of AGORA2 Klebsiella oxytoca ERR2221348, a genome-scale metabolic model of Klebsiella oxytoca ERR2221348, version 2.01. It holds 27 reactions and 27 genes.
Reactions are grouped by the subsystem they have in other AGORA2 strains.

- 2-Hydroxy-3-keto-5-methylthiopentenyl-1-phosphate -> 2,3-diketo-5-methylthio-1-phosphopentane in the cytoplasm. 2-Hydroxy-3-keto-5-methylthiopentenyl-1-phosphate isomerase (EC 5.3.2.5), encoded by ERR2221348.contigs.RAST.CDS.2947. MetaNetX MNXR20759.
- 2,3-diketo-5-methylthio-1-phosphopentane + H2O -> 1,2-Dihydroxy-5-(Methylthio)Pent-1-En-3-One + H+ + phosphate in the cytoplasm. Acireductone Synthase (Homo Sapiens), encoded by ERR2221348.contigs.RAST.CDS.2947. MetaNetX MNXR71471.
- 1,2-Dihydroxy-5-(Methylthio)Pent-1-En-3-One + O2 -> 2-keto-4-methylthiobutyrate + Formate + H+ in the cytoplasm. Acireductone Dixoygenase 1 (Homo Sapiens), encoded by ERR2221348.contigs.RAST.CDS.2948. MetaNetX MNXR81721.
- 2-keto-4-methylthiobutyrate + L-glutamate -> 2-Oxoglutarate + L-methionine in the cytoplasm. 2-keto-4-methylthiobutyrate transamination (EC 2.6.1.5, 2.6.1.57), encoded by ERR2221348.contigs.RAST.CDS.2946. KEGG R07396; MetaNetX MNXR95923.
- ATP + H2O + L-methionine -> S-Adenosyl-L-methionine + phosphate + Diphosphate in the cytoplasm. Methionine Adenosyltransferase (EC 2.5.1.6), encoded by ERR2221348.contigs.RAST.CDS.147. Rhea 21083; KEGG R00177; MetaNetX MNXR101407.
- 5 Methyltetrahydropteroyltri L glutamate + S-Adenosyl-L-homocysteine + H+ <-> S-Adenosyl-L-methionine + Tetrahydropteroyltri L glutamate in the cytoplasm. Methyltransferase (EC 2.1.1.-), encoded by ERR2221348.contigs.RAST.CDS.4158 or ERR2221348.contigs.RAST.CDS.1104. MetaNetX MNXR29256.
- S-Adenosyl-L-methionine + L-homocysteine -> S-Adenosyl-L-homocysteine + H+ + L-methionine in the cytoplasm. homocysteine S-methyltransferase (EC 2.1.1.10), encoded by ERR2221348.contigs.RAST.CDS.5080. MetaNetX MNXR2929.
- S-Adenosyl-L-homocysteine + H2O <-> Adenosine + L-homocysteine in the cytoplasm. Adenosylhomocysteinase (EC 3.3.1.1), encoded by ERR2221348.contigs.RAST.CDS.2020. MetaNetX MNXR578.
- L-homocysteine + L-serine -> L-cystathionine + H2O in the cytoplasm. Cystathionine Beta-Synthase (EC 4.2.1.22), encoded by ERR2221348.contigs.RAST.CDS.3507. Rhea 10115; KEGG R01290; MetaNetX MNXR97019.
- L-cystathionine + H2O -> 2-Oxobutanoate + L-cysteine + Ammonium in the cytoplasm. Cystathionine G-Lyase (EC 4.4.1.1), encoded by ERR2221348.contigs.RAST.CDS.3920 or ERR2221348.contigs.RAST.CDS.3506. Rhea 14008; KEGG R01001; MetaNetX MNXR97012.
- H2O + O-Succinyl-L-homoserine <-> 2-Oxobutanoate + H+ + Ammonium + Succinate in the cytoplasm. O-succinylhomoserine lyase (elimination), reversible (EC 4.2.99.9), encoded by ERR2221348.contigs.RAST.CDS.877. MetaNetX MNXR84197.
- L-cysteine + O-Succinyl-L-homoserine <-> L-cystathionine + H+ + Succinate in the cytoplasm. O-succinylhomoserine lyase reversible (EC 4.2.99.9), encoded by ERR2221348.contigs.RAST.CDS.877. MetaNetX MNXR15065.
- L-cystathionine + H2O -> L-homocysteine + Ammonium + Pyruvate in the cytoplasm. cystathionine b-lyase (EC 4.4.1.8), encoded by ERR2221348.contigs.RAST.CDS.3490. MetaNetX MNXR93712.
- L-homocysteine + S-Methyl-L-methionine -> H+ + 2 L-methionine in the cytoplasm. Homocysteine Methyltransferase (EC 2.1.1.10), encoded by ERR2221348.contigs.RAST.CDS.5080. MetaNetX MNXR2930.
- L-Methionine Sulfoxide + Reduced thioredoxin <-> H2O + L-methionine + Oxidized thioredoxin in the cytoplasm. L-methionine-S-oxide reductase, reversible (EC 1.8.4.13, 1.8.4.14), encoded by ERR2221348.contigs.RAST.CDS.2129. MetaNetX MNXR83306.
- 5-Methyltetrahydrofolate + L-homocysteine <-> H+ + L-methionine + 5,6,7,8-Tetrahydrofolate in the cytoplasm. 5-MethyltetrahydrofolateL-homocysteine S-methyltransferase (EC 2.1.1.13), encoded by ERR2221348.contigs.RAST.CDS.2985. MetaNetX MNXR3495.
- O-Acetyl-L-serine + Reduced thioredoxin + thiosulfate(2-) <-> Acetate + L-cysteine + H+ + Sulfite + Oxidized thioredoxin in the cytoplasm. cysteine synthase (Thiosulfate) (EC 2.5.1.47), encoded by ERR2221348.contigs.RAST.CDS.5228. MetaNetX MNXR82091.
- L-cysteine + H2O -> Hydrogen sulfide + Ammonium + Pyruvate in the cytoplasm. Cysteine Desulfhydrase (EC 4.4.1.1), encoded by ERR2221348.contigs.RAST.CDS.3506 or ERR2221348.contigs.RAST.CDS.3920 or ERR2221348.contigs.RAST.CDS.3490. MetaNetX MNXR82085.
- O-Acetyl-L-serine + Hydrogen sulfide -> Acetate + L-cysteine + H+ in the cytoplasm. cysteine synthase (EC 2.5.1.47), encoded by ERR2221348.contigs.RAST.CDS.5228 or ERR2221348.contigs.RAST.CDS.4943 or ERR2221348.contigs.RAST.CDS.5218. MetaNetX MNXR30965.
- O-Acetyl-L-homoserine + L-cysteine -> Acetate + L-cystathionine + H+ in the cytoplasm. O-Acetyl-L-homoserine succinate-lyase (adding cysteine) (EC 2.5.1.48), encoded by ERR2221348.contigs.RAST.CDS.877. MetaNetX MNXR79604.
- 5 Methyltetrahydropteroyltri L glutamate + L-homocysteine -> L-methionine + Tetrahydropteroyltri L glutamate in the cytoplasm. 5 methyltetrahydropteroyltriglutamate homocysteine S methyltransferase (EC 2.1.1.14), encoded by ERR2221348.contigs.RAST.CDS.4158 or ERR2221348.contigs.RAST.CDS.1104. MetaNetX MNXR7613.
- S-Adenosyl-L-homocysteine + H2O <-> Adenine + S-Ribosyl-L-homocysteine in the cytoplasm. S-adenosylhomocysteine nucleosidase reversible (EC 3.2.2.9), encoded by ERR2221348.contigs.RAST.CDS.3283 and ERR2221348.contigs.RAST.CDS.3283. MetaNetX MNXR579.
- S-Ribosyl-L-homocysteine -> 4,5-dihydroxy-2,3-pentanedione + L-homocysteine in the cytoplasm. S-ribosylhomocysteine cleavage enzyme (EC 4.4.1.21), encoded by ERR2221348.contigs.RAST.CDS.3236. MetaNetX MNXR4623.
- L-homoserine + Succinyl-CoA -> CoA + O-Succinyl-L-homoserine in the cytoplasm. homoserine O-succinyltransferase (EC 2.3.1.46), encoded by ERR2221348.contigs.RAST.CDS.2979. MetaNetX MNXR3051.
- Phosphoadenosine phosphosulfate + Reduced thioredoxin -> 2 H+ + adenosine 3,5-bismonophosphate(4-) + Sulfite + Oxidized thioredoxin in the cytoplasm. RE3009C, encoded by ERR2221348.contigs.RAST.CDS.5556 and unknown gene. MetaNetX MNXR83571.
- Acetyl-CoA + L-serine -> O-Acetyl-L-serine + CoA in the cytoplasm. Serine acetyltransferase (EC 2.3.1.30), encoded by ERR2221348.contigs.RAST.CDS.1781 or ERR2221348.contigs.RAST.CDS.413. MetaNetX MNXR4808.
- L-serine -> Ammonium + Pyruvate in the cytoplasm. L-Serine Ammonia-Lyase Ec:4.3.1.17, encoded by (ERR2221348.contigs.RAST.CDS.4350 or ERR2221348.contigs.RAST.CDS.5531 or ERR2221348.contigs.RAST.CDS.3683) and (ERR2221348.contigs.RAST.CDS.4350 or ERR2221348.contigs.RAST.CDS.5531 or ERR2221348.contigs.RAST.CDS.3683). MetaNetX MNXR84190.

Genes: ERR2221348.contigs.RAST.CDS.4158, ERR2221348.contigs.RAST.CDS.1104, ERR2221348.contigs.RAST.CDS.2020, ERR2221348.contigs.RAST.CDS.3283, ERR2221348.contigs.RAST.CDS.3506, ERR2221348.contigs.RAST.CDS.3920, ERR2221348.contigs.RAST.CDS.3490, ERR2221348.contigs.RAST.CDS.5228, ERR2221348.contigs.RAST.CDS.4943, ERR2221348.contigs.RAST.CDS.5218, ERR2221348.contigs.RAST.CDS.3507, ERR2221348.contigs.RAST.CDS.2948, ERR2221348.contigs.RAST.CDS.2947, ERR2221348.contigs.RAST.CDS.5080, ERR2221348.contigs.RAST.CDS.2979, ERR2221348.contigs.RAST.CDS.147, ERR2221348.contigs.RAST.CDS.877, ERR2221348.contigs.RAST.CDS.2129, ERR2221348.contigs.RAST.CDS.2985, ERR2221348.contigs.RAST.CDS.5556, ERR2221348.contigs.RAST.CDS.3236, ERR2221348.contigs.RAST.CDS.1781, ERR2221348.contigs.RAST.CDS.413, ERR2221348.contigs.RAST.CDS.2946, ERR2221348.contigs.RAST.CDS.4350, ERR2221348.contigs.RAST.CDS.5531, ERR2221348.contigs.RAST.CDS.3683